Gut microbiome atlas model msp_0817: Inositol phosphate metabolism
Organism: unclassified Faecalibacterium (metagenomic species pangenome msp_0817)
3 reactions.
The model file names no subsystems; reactions are grouped by the subsystem or pathway that their identifiers have in BiGG, VMH, KEGG or MetaCyc, so a group may be only a fragment of its pathway.

1. myo-Inositol 1-phosphate phosphahydrolase (rxn00881), EC 3.1.3.25
   H2O + Inositol 1-phosphate -> Phosphate + H+ + L-Inositol  (cytosol)

2. myo-Inositol 4-phosphate phosphahydrolase (rxn00882), EC 3.1.3.25
   H2O + Inositol 4-phosphate -> Phosphate + H+ + L-Inositol  (cytosol)

3. 2,4,6/3,5-Pentahydroxycyclohexanone hydro-lyase (rxn02007), EC 4.2.1.44
   2-Inosose -> H2O + DKDI  (cytosol)